Organism: Actinoalloteichus hoggarensis. Proteins placed by automatic annotation (unreviewed entries).

Sub-pathway: ppGpp from GTP
Step 1 of 2: GTP diphosphokinase (EC 2.7.6.5). Genes: relA (AHOG_10445, A0A221W1P3)
  GTP + ATP = guanosine 3'-diphosphate 5'-triphosphate + AMP [RHEA:22088]

Pathway: ppGpp biosynthesis (purine metabolism) in Actinoalloteichus hoggarensis.
